Phosphatidylglycerol biosynthesis in Paenibacillus rhizosphaerae

Class: Phospholipid metabolism. Proteins placed by automatic annotation (unreviewed entries).

Sub-pathway: phosphatidylglycerol from CDP-diacylglycerol
Step 1 of 2: CDP-diacylglycerol--glycerol-3-phosphate 1-phosphatidyltransferase (EC 2.7.8.5). Genes: BK138_23755 (A0A1R1EJC1), BK138_07750 (A0A1R1F2T1)
  a CDP-1,2-diacyl-sn-glycerol + sn-glycerol 3-phosphate = a 1,2-diacyl-sn-glycero-3-phospho-(1'-sn-glycero-3'-phosphate) + CMP + H(+) [RHEA:12593]
